Organism: Cellulomonas triticagri. Proteins placed by automatic annotation (unreviewed entries).

Sub-pathway: UMP from uracil
Step 1 of 1: uracil phosphoribosyltransferase (EC 2.4.2.9). Genes: upp (EBM89_15845, A0A3M2IZR1)
  UMP + diphosphate = 5-phospho-alpha-D-ribose 1-diphosphate + uracil [RHEA:13017]

Pathway: UMP biosynthesis via salvage pathway (pyrimidine metabolism) in Cellulomonas triticagri.
